# Aminoacyl-tRNA biosynthesis - Pectobacterium quasiaquaticum
KEGG pathway pqu00970
Organism: Pectobacterium quasiaquaticum (Prokaryotes > Bacteria > Enterobacteria > Pectobacterium)
The steps and any description are KEGG's general ones. This genome's genes are matched to them by orthology.
Class: Genetic Information Processing > Translation

Reactions:
L-Tyrosine => L-Tyrosyl-tRNA(Tyr). ATP + L-Tyrosine + tRNA(Tyr) <=> AMP + Diphosphate + L-Tyrosyl-tRNA(Tyr) (R02918, EC 6.1.1.1). Catalysed by tyrosyl-tRNA synthetase: tyrS (IG609_011225).
L-Alanine => L-Alanyl-tRNA. ATP + L-Alanine + tRNA(Ala) <=> AMP + Diphosphate + L-Alanyl-tRNA (R03038, EC 6.1.1.7). Catalysed by alanyl-tRNA synthetase: alaS (IG609_004840).
L-Arginine => L-Arginyl-tRNA(Arg). ATP + L-Arginine + tRNA(Arg) <=> AMP + Diphosphate + L-Arginyl-tRNA(Arg) (R03646, EC 6.1.1.19). Catalysed by arginyl-tRNA synthetase: argS (IG609_008695).
L-Asparagine => L-Asparaginyl-tRNA(Asn). ATP + L-Asparagine + tRNA(Asn) <=> AMP + Diphosphate + L-Asparaginyl-tRNA(Asn) (R03648, EC 6.1.1.22). Catalysed by asparaginyl-tRNA synthetase: asnS (IG609_008540).
L-Cysteine => L-Cysteinyl-tRNA(Cys). ATP + L-Cysteine + tRNA(Cys) <=> AMP + Diphosphate + L-Cysteinyl-tRNA(Cys) (R03650, EC 6.1.1.16). Catalysed by cysteinyl-tRNA synthetase: cysS (IG609_006035).
L-Glutamine => Glutaminyl-tRNA. ATP + L-Glutamine + tRNA(Gln) <=> AMP + Diphosphate + Glutaminyl-tRNA (R03652, EC 6.1.1.18). Catalysed by glutaminyl-tRNA synthetase: glnS (IG609_014170).
Glycine => Glycyl-tRNA(Gly). ATP + Glycine + tRNA(Gly) <=> AMP + Diphosphate + Glycyl-tRNA(Gly) (R03654, EC 6.1.1.14). Catalysed by glycyl-tRNA synthetase alpha chain: glyQ (IG609_019770); glycyl-tRNA synthetase beta chain: glyS (IG609_019765).
L-Histidine => L-Histidyl-tRNA(His). ATP + L-Histidine + tRNA(His) <=> AMP + Diphosphate + L-Histidyl-tRNA(His) (R03655, EC 6.1.1.21). Catalysed by histidyl-tRNA synthetase: hisS (IG609_005645).
L-Isoleucine => L-Isoleucyl-tRNA(Ile). ATP + L-Isoleucine + tRNA(Ile) <=> AMP + Diphosphate + L-Isoleucyl-tRNA(Ile) (R03656, EC 6.1.1.5). Catalysed by isoleucyl-tRNA synthetase: ileS (IG609_017220).
L-Leucine => L-Leucyl-tRNA. ATP + L-Leucine + tRNA(Leu) <=> AMP + Diphosphate + L-Leucyl-tRNA (R03657, EC 6.1.1.4). Catalysed by leucyl-tRNA synthetase: leuS (IG609_014310).
L-Lysine => L-Lysyl-tRNA. ATP + L-Lysine + tRNA(Lys) <=> AMP + Diphosphate + L-Lysyl-tRNA (R03658, EC 6.1.1.6). Catalysed by lysyl-tRNA synthetase, class II: lysS (IG609_003350).
L-Methionine => L-Methionyl-tRNA. ATP + L-Methionine + tRNA(Met) <=> AMP + Diphosphate + L-Methionyl-tRNA (R03659, EC 6.1.1.10). Catalysed by methionyl-tRNA synthetase: metG (IG609_013715).
L-Methionyl-tRNA + 10-Formyltetrahydrofolate <=> Tetrahydrofolate + N-Formylmethionyl-tRNA (R03940, EC 2.1.2.9). Catalysed by methionyl-tRNA formyltransferase: fmt (IG609_017915).
L-Phenylalanine => L-Phenylalanyl-tRNA(Phe). ATP + L-Phenylalanine + tRNA(Phe) <=> AMP + Diphosphate + L-Phenylalanyl-tRNA(Phe) (R03660, EC 6.1.1.20). Catalysed by phenylalanyl-tRNA synthetase alpha chain: pheS (IG609_009355); phenylalanyl-tRNA synthetase beta chain: pheT (IG609_009360).
L-Proline => L-Prolyl-tRNA(Pro). ATP + L-Proline + tRNA(Pro) <=> AMP + Diphosphate + L-Prolyl-tRNA(Pro) (R03661, EC 6.1.1.15). Catalysed by prolyl-tRNA synthetase: proS (IG609_004070).
L-Serine => L-Seryl-tRNA(Ser). ATP + L-Serine + tRNA(Ser) <=> AMP + Diphosphate + L-Seryl-tRNA(Ser) (R03662, EC 6.1.1.11). Catalysed by seryl-tRNA synthetase: serS (IG609_008225).
L-Threonine => L-Threonyl-tRNA(Thr). ATP + L-Threonine + tRNA(Thr) <=> AMP + Diphosphate + L-Threonyl-tRNA(Thr) (R03663, EC 6.1.1.3). Catalysed by threonyl-tRNA synthetase: thrS (IG609_009330).
L-Tryptophan => L-Tryptophanyl-tRNA(Trp). ATP + L-Tryptophan + tRNA(Trp) <=> AMP + Diphosphate + L-Tryptophanyl-tRNA(Trp) (R03664, EC 6.1.1.2). Catalysed by tryptophanyl-tRNA synthetase: trpS (IG609_018345).
L-Valine => L-Valyl-tRNA(Val). ATP + L-Valine + tRNA(Val) <=> AMP + Diphosphate + L-Valyl-tRNA(Val) (R03665, EC 6.1.1.9). Catalysed by valyl-tRNA synthetase: IG609_002200.
L-Aspartate => L-Aspartyl-tRNA(Asp). tRNA(Asp) + L-Aspartate + ATP <=> L-Aspartyl-tRNA(Asp) + Diphosphate + AMP (R05577, EC 6.1.1.12). Catalysed by aspartyl-tRNA synthetase: aspS (IG609_008730).
L-Glutamate => L-Glutamyl-tRNA(Glu). tRNA(Glu) + L-Glutamate + ATP <=> L-Glutamyl-tRNA(Glu) + Diphosphate + AMP (R05578, EC 6.1.1.17). Catalysed by glutamyl-tRNA synthetase: gltX (IG609_005275).
L-Serine => L-Seryl-tRNA(Sec). ATP + L-Serine + tRNA(Sec) <=> AMP + Diphosphate + L-Seryl-tRNA(Sec) (R08218, EC 6.1.1.11). Catalysed by seryl-tRNA synthetase: serS.

Other genes on the map:
IG609_005285: tRNA-Ala [K14218]
IG609_005290: tRNA-Ala [K14218]
IG609_001155: tRNA-Ala [K14218]
IG609_004115: tRNA-Ala [K14218]
IG609_020080: tRNA-Ala [K14218]
IG609_018925: tRNA-Arg [K14219]
IG609_004860: tRNA-Arg [K14219]
IG609_004865: tRNA-Arg [K14219]
IG609_006280: tRNA-Arg [K14219]
IG609_006125: tRNA-Arg [K14219]
IG609_007115: tRNA-Asn [K14220]
IG609_012880: tRNA-Asn [K14220]
IG609_013355: tRNA-Asn [K14220]
IG609_000860: tRNA-Asp [K14221]
IG609_004995: tRNA-Asp [K14221]
IG609_005045: tRNA-Asp [K14221]
IG609_007170: tRNA-Cys [K14222]
IG609_014210: tRNA-Gln [K14223]
IG609_014215: tRNA-Gln [K14223]
IG609_014225: tRNA-Gln [K14223]
IG609_000845: tRNA-Glu [K14224]
IG609_000955: tRNA-Glu [K14224]
IG609_004980: tRNA-Glu [K14224]
IG609_017865: tRNA-Glu [K14224]
IG609_007165: tRNA-Gly [K14225]
IG609_017670: tRNA-Gly [K14225]
IG609_017715: tRNA-Gly [K14225]
IG609_017720: tRNA-Gly [K14225]
IG609_001000: tRNA-Gly [K14225]
IG609_003365: tRNA-Gly [K14225]
IG609_018920: tRNA-His [K14226]
IG609_001150: tRNA-Ile [K14227]
IG609_004110: tRNA-Ile [K14227]
IG609_020085: tRNA-Ile [K14227]
IG609_002960: tRNA-Leu [K14228]
IG609_002225: tRNA-Leu [K14228]
IG609_003190: tRNA-Leu [K14228]
IG609_003195: tRNA-Leu [K14228]
IG609_003200: tRNA-Leu [K14228]
IG609_018915: tRNA-Leu [K14228]
IG609_007175: tRNA-Leu [K14228]
IG609_014205: tRNA-Leu [K14228]
IG609_005255: tRNA-Lys [K14229]
IG609_013935: tRNA-Lys [K14229]
IG609_013940: tRNA-Lys [K14229]
IG609_007135: tRNA-Lys [K14229]
IG609_003030: tRNA-Met [K14230]
IG609_014200: tRNA-Met [K14230]
IG609_014220: tRNA-Met [K14230]
IG609_015495: tRNA-Met [K14230]
IG609_015500: tRNA-Met [K14230]
IG609_015505: tRNA-Met [K14230]
IG609_002840: tRNA-Ile [K14230]
IG609_002595: tRNA-Phe [K14231]
IG609_015680: tRNA-Phe [K14231]
IG609_007790: tRNA-Pro [K14232]
IG609_018910: tRNA-Pro [K14232]
IG609_019940: tRNA-Pro [K14232]
IG609_007770: tRNA-Ser [K14233]
IG609_013795: tRNA-Ser [K14233]
IG609_004850: tRNA-Ser [K14233]
IG609_007675: tRNA-Ser [K14233]
IG609_008615: tRNA-Ser [K14233]
IG609_004400: tRNA-Thr [K14234]
IG609_000990: tRNA-Thr [K14234]
IG609_001005: tRNA-Thr [K14234]
IG609_004130: tRNA-Thr [K14234]
IG609_000865: tRNA-Trp [K14235]
IG609_000995: tRNA-Tyr [K14236]
IG609_009765: tRNA-Tyr [K14236]
IG609_005260: tRNA-Val [K14237]
IG609_005265: tRNA-Val [K14237]
IG609_005270: tRNA-Val [K14237]
IG609_011310: tRNA-Val [K14237]
IG609_011365: tRNA-Val [K14237]
